beta-Lactam resistance - Polaribacter sp. Q13
KEGG pathway polq01501
Organism: Polaribacter sp. Q13 (Prokaryotes > Bacteria > Bacteroidota > Polaribacter)
Genes are placed on KEGG's reference pathway by orthology. The organism may not use every step.
Class: Human Diseases > Drug resistance: antimicrobial

## Interactions and regulation (reference wiring, genes placed by orthology)
  Key: -> activation, -| inhibition, => induced expression, =| repressed expression, --- binding, -+- dissociation, ..> indirect effect, -/- lost interaction, ... state change.
  beta-Lactam antibiotics -| JOP69_13060 [mrcA]; mrdA; JOP69_16150 [ftsI]; the complex of JOP69_12475 [acrB]/JOP69_13315 [acrB] + JOP69_12480 [acrA]/JOP69_13310 [acrA] + JOP69_00625 [tolC] group (JOP69_00625 [tolC], JOP69_03785 [tolC], JOP69_11115 [tolC], JOP69_12715 [tolC], JOP69_13155 [tolC], JOP69_13305 [tolC], JOP69_15995 [tolC], JOP69_12470 [oprM])

## Genes
  JOP69_12480: efflux RND transporter periplasmic adaptor subunit [K03585]
  JOP69_13310: efflux RND transporter periplasmic adaptor subunit [K03585]
  JOP69_12475: efflux RND transporter permease subunit [K18138]
  JOP69_13315: efflux RND transporter permease subunit [K18138]
  JOP69_12470: efflux transporter outer membrane subunit [K18139]
  JOP69_00625: TolC family protein [K12340]
  JOP69_03785: TolC family protein [K12340]
  JOP69_11115: TolC family protein [K12340]
  JOP69_12715: TolC family protein [K12340]
  JOP69_13155: TolC family protein [K12340]
  JOP69_13305: TolC family protein [K12340]
  JOP69_15995: TolC family protein [K12340]
  JOP69_13060: transglycosylase domain-containing protein [K05366; EC 2.4.99.28, 3.4.16.4]
  mrdA (JOP69_14450): (GenBank) penicillin-binding protein 2 [K05515; EC 3.4.16.4]
  JOP69_16150: transpeptidase family protein [K03587; EC 3.4.16.4]
